Organism: Eucalyptus grandis
Source: MapMan bin assignment (PLAZA 5.0)

Genes assigned to this bin (1):
- LOC104433998 (protein SUPPRESSOR OF K(+) TRANSPORT GROWTH DEFECT 1)

MapMan bin: Vesicle trafficking > endocytic trafficking > ESCRT-mediated sorting > VPS4-VTA1 ESCRT-disassembly complex > ATPase component VPS4/SKD1
Identifier: 22.4.1.4.1
Parent bin: Vesicle trafficking > endocytic trafficking > ESCRT-mediated sorting > VPS4-VTA1 ESCRT-disassembly complex
